One subsystem of EMBL GEMs Psychroflexus torquis ATCC 700755, a genome-scale metabolic model of Psychroflexus torquis ATCC 700755: 16 reactions and 12 genes.
The model file names no subsystems; reactions are grouped by the subsystem or pathway that their identifiers have in BiGG, VMH, KEGG or MetaCyc, so a group may be only a fragment of its pathway.

1. Allantoate amidinohydrolase  reversible, EC 3.5.3.4
   Allantoate + H2O <=> (-)-Ureidoglycolate + Urea  (cytosol)

2. Phosphoribosylpyrophosphate synthetase, EC 2.7.6.1
   ATP + Alpha-D-Ribose 5-phosphate <=> AMP + H+ + 5-Phospho-alpha-D-ribose 1-diphosphate  (cytosol)
   Genes: WP_015024004.1

3. ATP phosphoribosyltransferase, EC 2.4.2.17
   ATP + 5-Phospho-alpha-D-ribose 1-diphosphate => Diphosphate + 1-(5-Phosphoribosyl)-ATP  (cytosol)
   Genes: WP_015025974.1

4. Phosphoribosyl-ATP pyrophosphatase, EC 3.6.1.31
   H2O + 1-(5-Phosphoribosyl)-ATP => H+ + Diphosphate + 1-(5-Phosphoribosyl)-AMP  (cytosol)
   Genes: WP_015025967.1 or WP_015025973.1

5. Phosphoribosyl-AMP cyclohydrolase, EC 3.5.4.19
   H2O + 1-(5-Phosphoribosyl)-AMP => 1-(5-Phosphoribosyl)-5-[(5-phosphoribosylamino)methylideneamino]imidazole-4-carboxamide  (cytosol)
   Genes: WP_015025967.1 or WP_015025973.1

6. 1-(5-phosphoribosyl)-5-[(5-phosphoribosylamino)methylideneamino)imidazole-4-carboxamide isomerase, EC 5.3.1.16
   1-(5-Phosphoribosyl)-5-[(5-phosphoribosylamino)methylideneamino]imidazole-4-carboxamide <=> 5-[(5-phospho-1-deoxyribulos-1-ylamino)methylideneamino]-1-(5-phosphoribosyl)imidazole-4-carboxamide  (cytosol)
   Genes: WP_015025969.1

7. Imidazole-glycerol-3-phosphate synthase, EC 4.1.3.-
   L-Glutamine + 5-[(5-phospho-1-deoxyribulos-1-ylamino)methylideneamino]-1-(5-phosphoribosyl)imidazole-4-carboxamide => 5-Amino-1-(5-Phospho-D-ribosyl)imidazole-4-carboxamide + D-erythro-1-(Imidazol-4-yl)glycerol 3-phosphate + L-Glutamate + H+  (cytosol)
   Genes: WP_015025968.1 or (WP_015025968.1 and WP_015025970.1)

8. Imidazoleglycerol-phosphate dehydratase, EC 4.2.1.19
   D-erythro-1-(Imidazol-4-yl)glycerol 3-phosphate => H2O + 3-(Imidazol-4-yl)-2-oxopropyl phosphate  (cytosol)
   Genes: WP_015025971.1

9. Histidinol-phosphate transaminase, EC 2.6.1.9
   L-Glutamate + 3-(Imidazol-4-yl)-2-oxopropyl phosphate => 2-Oxoglutarate + L-Histidinol phosphate  (cytosol)
   Genes: WP_015025972.1

10. Histidinol-phosphatase, EC 3.1.3.15
   H2O + L-Histidinol phosphate => L-Histidinol + Phosphate  (cytosol)
   Genes: WP_015025971.1

11. Histidinol dehydrogenase, EC 1.1.1.23
   H2O + L-Histidinol + 2 NAD+ => 3 H+ + L-Histidine + 2 NADH  (cytosol)
   Genes: WP_015025973.1

12. Histidase r, EC 4.3.1.3
   L-Histidine => Ammonium + Urocanate  (cytosol)
   Genes: WP_015025606.1

13. Urocanase, EC 4.2.1.49
   H2O + Urocanate => 4-Imidazolone-5-propanoate  (cytosol)
   Genes: WP_015023106.1

14. Imidazolonepropionase, EC 3.5.2.7
   H2O + 4-Imidazolone-5-propanoate => H+ + N-Formimidoyl-L-glutamate  (cytosol)
   Genes: WP_015025753.1

15. FORGLUIH, EC 3.5.3.13
   2 H+ + H2O + N-Formimidoyl-L-glutamate => Ammonia + N-Formyl-L-glutamate  (cytosol)

16. N-Formyl-L-glutamate amidohydrolase, EC 3.5.1.68
   H2O + N-Formyl-L-glutamate => Formate + L-Glutamate + 2 H+  (cytosol)

Genes: WP_015025974.1, WP_015025606.1, WP_015025973.1, WP_015025971.1, WP_015025972.1, WP_015025968.1, WP_015025970.1, WP_015025753.1, WP_015025967.1, WP_015025969.1, WP_015024004.1, WP_015023106.1

Subsystem: Histidine metabolism